Pathway: Mismatch repair - Janthinobacterium tructae
KEGG pathway jas03430
Organism: Janthinobacterium tructae (Prokaryotes > Bacteria > Betaproteobacteria > Janthinobacterium)
Derived from the reference map by orthology, which does not show that the pathway is active here.
Class: Genetic Information Processing > Replication and repair

DNA mismatch repair (MMR) is a highly conserved biological pathway that plays a key role in maintaining genomic stability. MMR corrects DNA mismatches generated during DNA replication, thereby preventing mutations from becoming permanent in dividing cells. MMR also suppresses homologous recombination and was recently shown to play a role in DNA damage signaling. Defects in MMR are associated with genome-wide instability, predisposition to certain types of cancer including HNPCC, resistance to certain chemotherapeutic agents, and abnormalities in meiosis and sterility in mammalian systems. The Escherichia coli MMR pathway has been extensively studied and is well characterized. In E. coli, the mismatch-activated MutS-MutL-ATP complex licenses MutH to incise the nearest unmethylated GATC sequence. UvrD and an exonuclease generate a gap. This gap is filled by pol III and DNA ligase. The GATC sites are then methylated by Dam. Several human MMR proteins have been identified based on their homology to E. coli MMR proteins. These include human homologs of MutS and MutL. Although E. coli MutS and MutL proteins are homodimers, human MutS and MutL homologs are heterodimers. The role of hemimethylated dGATC sites as a signal for strand discrimination is not conserved from E. coli to human. Human MMR is presumed to be nick-directed in vivo, and is thought to discriminate daughter and template strands using a strand-specific nick.

Genes:
* mutS (FJQ89_12055): DNA mismatch repair protein MutS [K03555]
* mutL (FJQ89_14285): DNA mismatch repair endonuclease MutL [K03572]
* FJQ89_00010: ATP-dependent helicase [K03657; EC 5.6.2.4]
* FJQ89_22185: DNA helicase II [K03657; EC 5.6.2.4]
* sbcB (FJQ89_23985): exodeoxyribonuclease I [K01141; EC 3.1.11.1]
* FJQ89_24900: exodeoxyribonuclease VII large subunit [K03601; EC 3.1.11.6]
* FJQ89_22240: exodeoxyribonuclease VII small subunit [K03602; EC 3.1.11.6]
* recJ (FJQ89_07855): single-stranded-DNA-specific exonuclease RecJ [K07462; EC 3.1.-.-]
* ssb (FJQ89_17330): single-stranded DNA-binding protein [K03111]
* dnaE (FJQ89_13830): DNA polymerase III subunit alpha [K02337; EC 2.7.7.7]
* FJQ89_17095: DNA polymerase III subunit beta [K02338; EC 2.7.7.7]
* FJQ89_25965: DNA polymerase III subunit gamma/tau [K02343; EC 2.7.7.7]
* FJQ89_16290: DNA polymerase III subunit delta [K02340; EC 2.7.7.7]
* FJQ89_05315: DNA polymerase III subunit delta' [K02341; EC 2.7.7.7]
* FJQ89_03780: 3'-5' exonuclease [K02342; EC 2.7.7.7]
* dnaQ (FJQ89_07430): DNA polymerase III subunit epsilon [K02342; EC 2.7.7.7]
* FJQ89_13265: DNA polymerase III subunit chi [K02339; EC 2.7.7.7]
* ligA (FJQ89_02130): NAD-dependent DNA ligase LigA [K01972; EC 6.5.1.2]
* FJQ89_02680: DNA adenine methylase [K06223; EC 2.1.1.72]
